# Selenocompound metabolism - Butyricicoccus porcorum
KEGG pathway bpoc00450
Organism: Butyricicoccus porcorum (Prokaryotes > Bacteria > Clostridia > Butyricicoccus)
Genes are placed on KEGG's reference pathway by orthology. The organism may not use every step.
Class: Metabolism > Metabolism of other amino acids

[Reactions]
* Selenate => Adenylyl selenate. ATP + Selenate <=> Diphosphate + Adenylyl selenate (R04929, EC 2.7.7.4). Catalysed by sulfate adenylyltransferase subunit 1: ACLM7Z_13395; sulfate adenylyltransferase subunit 2: cysD (ACLM7Z_13400).
* L-Selenocystathionine => Selenohomocysteine. L-Selenocystathionine + H2O <=> Selenohomocysteine + Ammonia + Pyruvate (R04941, EC 4.4.1.13). Catalysed by cysteine-S-conjugate beta-lyase: ACLM7Z_09145.
